MapMan bin: Coenzyme metabolism > coenzyme A biosynthesis > phosphopantothenoylcysteine synthetase
Species: Setaria italica
Database: MapMan bin assignment (PLAZA 5.0)
Identifier: 7.4.3
Parent bin: Coenzyme metabolism > coenzyme A biosynthesis

Genes assigned to this bin (2):
- Seita.1G206400
- Seita.6G045000
